Sulfur relay system - Moritella yayanosii
KEGG pathway mya04122
Organism: Moritella yayanosii (Prokaryotes > Bacteria > other Gammaproteobacteria > Moritella)
Genes are placed on KEGG's reference pathway by orthology. The organism may not use every step.
Class: Genetic Information Processing > Folding, sorting and degradation

[Interactions and regulation (reference wiring, genes placed by orthology)]
  iscS activates tusA/MORIYA_3884 [tusA].
  tusA/MORIYA_3884 [tusA] activates tusD.
  tusD activates tusC and tusE.
  tusE activates trmU by binding.
  moaD binds moeB/thiF/MORIYA_3894 [moeZR].
  moaD activates moaE.
  iscS activates moeB/thiF/MORIYA_3894 [moeZR].
  MORIYA_2698 [tusB] activates tusC.
  iscS activates thiI.

[Genes]
  iscS (MORIYA_2276): cysteine desulfurase used in synthesis of Fe-S cluster (tRNA 4-thiouridine sulfurtransferase) [K04487; EC 2.8.1.7]
  tusA (MORIYA_2972): sulfurtransferase [K04085; EC 2.8.1.-]
  MORIYA_3884: SirA family protein [K04085; EC 2.8.1.-]
  MORIYA_2698: DsrH protein [K07237]
  tusC (MORIYA_2699): methylsulfur transfer protein [K07236]
  tusD (MORIYA_2700): methylsulfur transfer protein [K07235; EC 2.8.1.-]
  tusE (MORIYA_4118): subunit of enzyme for 2-thio modification of mnm5s2U of tRNA anticodon U [K11179; EC 2.8.1.-]
  trmU (MORIYA_4199): tRNA (5-methylaminomethyl-2-thiouridylate)-methyltransferase [K00566; EC 2.8.1.13]
  moaE (MORIYA_1007): molybdopterin synthase, large subunit [K03635; EC 2.8.1.12]
  moaA (MORIYA_1018): molybdopterin biosynthesis protein A [K03639; EC 4.1.99.22]
  moaD (MORIYA_1008): molybdopterin synthase, small subunit [K03636]
  moeB (MORIYA_0285): molybdopterin synthase sulfurylase [K21029; EC 2.7.7.80]
  thiF (MORIYA_2741): thiamin (thiazole moiety) biosynthesis protein [K21029; EC 2.7.7.80]
  MORIYA_3894: putative adenylyltransferase/sulfurtransferase MoeZ [Includes: Sulfur carrier protein CysO adenylyltransferase; Sulfur carrier protein CysO sulfurtransferase] [K21147; EC 2.7.7.80, 2.7.7.-, 2.8.1.11, 2.8.1.-]
  moaC (MORIYA_1009): molybdopterin biosynthesis, protein C [K03637; EC 4.6.1.17]
  mogA (MORIYA_0899): molybdochelatase MogA, involved in Moco biosynthesis [K03831; EC 2.7.7.75]
  moaB (MORIYA_1010): molybdopterin biosynthesis protein B [K03638; EC 2.7.7.75]
  thiI (MORIYA_2379): sulfurtransferase required for thiamine and 4-thiouridine biosynthesis [K03151; EC 2.8.1.4]
  thiS (MORIYA_2740): Thiamine biosynthesis protein ThiS [K03154]
